Ligand: LCN2
Organism: Pan troglodytes

Receptors in cell-cell communication lists:
LRP2: listed by ConnectomeDB2025; inferred from the human pair; PMID 15670845
MC4R: listed by ConnectomeDB2025; inferred from the human pair; PMID 28273060
SLC22A17: listed by ConnectomeDB2025; inferred from the human pair; PMID 26635366